1-deoxy-D-xylulose 5-phosphate biosynthesis in Candidatus Phaeomarinibacter ectocarpi

Class: Metabolic intermediate biosynthesis. Proteins placed by automatic annotation (unreviewed entries).

Sub-pathway: 1-deoxy-D-xylulose 5-phosphate from D-glyceraldehyde 3-phosphate and pyruvate
Step 1 of 1: 1-deoxy-D-xylulose-5-phosphate synthase (EC 2.2.1.7). Genes: dxs (BN1012_Phect96, X5MK74)
  D-glyceraldehyde 3-phosphate + pyruvate + H(+) = 1-deoxy-D-xylulose 5-phosphate + CO2 [RHEA:12605]
